Exchange and demand reactions in Beggiatoa alba B18LD
Subsystem of EMBL GEMs Beggiatoa alba B18LD, a genome-scale metabolic model of Beggiatoa alba B18LD. It holds 120 reactions.

Boundary reactions, extracellular space, both ways: H2O; H+; L-Leucine; 3'-AMP; Chloride; 4-Aminobutanoate; Acetaldehyde; Acetate; Phosphate; Ammonium; Agmatine; D-Alanine; Glycine; L-Arginine; Maltose; N-Acetyl-D-glucosamine(anhydrous)N-Acetylmuramic acid; Fe3+; L-Lysine; Ornithine; L-Aspartate; Potassium; L-Proline; Beta-Alanine; Methanol; Butyrate (n-C4:0); Benzoate; Calcium; Citrate; Magnesium; Mn2+; Co2+; Zinc; Succinate; Formate; Cold adapted KDO(2)-lipid (A); Oxalate; CO2; Coenzyme A; Coprogen; Coprogen unloaded (no Fe(III)); Cu2+; Cu+; O2; L-Glutamate; Decanoate (n-C10:0); D-Galacturonate; Ethanolamine; Ethanol; H2; Formaldehyde; Fe2+; Enterochelin; Fe-enterobactin; D-Fructose; Sn-Glycero-3-phosphoethanolamine; Reduced glutathione; D-Glucuronate; Glycogen; Glycerol; 4-Amino-4-deoxy-L-arabinose modified core oligosaccharide lipid A (G. metallireducens, variant 1); Oxidized glutathione; Hydrogen peroxide; Guanine; Hydrogen sulfide; Protoheme; 4-Hydroxyphenylacetate; Hypoxanthine; Hexanoate (n-C6:0); Taurine; Isobutyrate; L-Isoleucine; KDO(2)-lipid IV(A); KDO(2)-lipid (A); D-Mannose; L-Methionine; Molybdate; Undecaprenyl diphosphate; Methanesulfonate; NMN; Nitrite; UMP; N Ribosylnicotinamide C11H15N2O5; Nitrate; Nitric oxide; Uridine; Undecaprenyl diphosphate galactose-rhamnose-mannose-abequose-acetyl; Octanoate (n-C8:0); Phenylacetic acid; (R)-Pantothenate; Propanal; Propionate (n-C3:0); Phenylpropanoate; L-Prolinylglycine; Putrescine; Pyridoxine; Pyruvate; Sulfate; Urate; L-Valine; Spermidine; Salmochelin-S4-Fe-III; Salmochelin-S4; Sulfite; Sulfur; D-tartrate; L-tartrate; Thiamin; Trimethylamine; Trimethylamine N-oxide; Toluene; Thiosulfate; Undecaprenyl phosphate; Xanthosine; L-Xylulose.
Boundary reactions, cytosol, leaves the system: 2-Octaprenyl-6-hydroxyphenol; P-Cresol; 5'-deoxyribose; Bis-molybdopterin guanine dinucleotide; Lipoate (protein bound); Siroheme.